Organism: Xenorhabdus koppenhoeferi. Proteins placed by automatic annotation (unreviewed entries).

Sub-pathway: L-ornithine from N(2)-acetyl-L-ornithine (linear)
Step 1 of 1: acetylornithine deacetylase (EC 3.5.1.16). Genes: argE (SAMN05421784_1522, A0A1I7KAM3)
  N(2)-acetyl-L-ornithine + H2O = L-ornithine + acetate [RHEA:15941]

Sub-pathway: N(2)-acetyl-L-ornithine from L-glutamate
Step 1 of 4: amino-acid N-acetyltransferase (EC 2.3.1.1). Genes: argA (SAMN05421784_10417, A0A1I7FG48)
  L-glutamate + acetyl-CoA = N-acetyl-L-glutamate + CoA + H(+) [RHEA:24292]
Step 2 of 4: acetylglutamate kinase (EC 2.7.2.8). Genes: argB (SAMN05421784_1524, A0A1I7KAP3)
  N-acetyl-L-glutamate + ATP = N-acetyl-L-glutamyl 5-phosphate + ADP [RHEA:14629]
Step 3 of 4: N-acetyl-gamma-glutamyl-phosphate reductase (EC 1.2.1.38). Genes: argC (SAMN05421784_1523, A0A1I7KAP9)
  N-acetyl-L-glutamate 5-semialdehyde + phosphate + NADP(+) = N-acetyl-L-glutamyl 5-phosphate + NADPH + H(+) [RHEA:21588]
Step 4 of 4: acetylornithine transaminase (EC 2.6.1.11); succinyldiaminopimelate transaminase (EC 2.6.1.17). Genes: argD (SAMN05421784_10677, A0A1I7G2E4)
  N(2)-acetyl-L-ornithine + 2-oxoglutarate = N-acetyl-L-glutamate 5-semialdehyde + L-glutamate [RHEA:18049]
  N-succinyl-(2S,6S)-2,6-diaminopimelate + 2-oxoglutarate = (S)-2-succinylamino-6-oxoheptanedioate + L-glutamate [RHEA:11960]

Sub-pathway: carbamoyl phosphate from bicarbonate
Step 1 of 1: carbamoyl-phosphate synthase (glutamine-hydrolyzing) (EC 6.3.5.5). Genes: carA (SAMN05421784_10757, A0A1I7G858)
  hydrogencarbonate + L-glutamine + 2 ATP + H2O = carbamoyl phosphate + L-glutamate + 2 ADP + phosphate + 2 H(+) [RHEA:18633]
  L-glutamine + H2O = L-glutamate + NH4(+) [RHEA:15889]
Step 1 of 1: carbamoyl-phosphate synthase (glutamine-hydrolyzing) (EC 6.3.5.5); carbamoyl-phosphate synthase (ammonia) (EC 6.3.4.16). Genes: carB (SAMN05421784_10756, A0A1I7G857)
  hydrogencarbonate + L-glutamine + 2 ATP + H2O = carbamoyl phosphate + L-glutamate + 2 ADP + phosphate + 2 H(+) [RHEA:18633]
  hydrogencarbonate + NH4(+) + 2 ATP = carbamoyl phosphate + 2 ADP + phosphate + 2 H(+) [RHEA:18029]

Sub-pathway: L-arginine from L-ornithine and carbamoyl phosphate
Step 2 of 3: argininosuccinate synthase (EC 6.3.4.5). Genes: argG (SAMN05421784_1525, A0A1I7KAR8)
  L-citrulline + L-aspartate + ATP = 2-(N(omega)-L-arginino)succinate + AMP + diphosphate + H(+) [RHEA:10932]
Step 3 of 3: argininosuccinate lyase (EC 4.3.2.1). Genes: argH (SAMN05421784_1526, A0A1I7KAS4)
  2-(N(omega)-L-arginino)succinate = fumarate + L-arginine [RHEA:24020]

Not placed at a step:
Other members. Genes: argR (SAMN05421784_12331, A0A1I7ISL4)

Pathway: L-arginine biosynthesis (amino-acid biosynthesis) in Xenorhabdus koppenhoeferi.
